MapMan bin: Photosynthesis > photophosphorylation > chlororespiration > NADH dehydrogenase-like (NDH) complex > subcomplex A > component NdhO
Species: Daucus carota
Database: MapMan bin assignment (PLAZA 5.0)
Identifier: 1.1.8.1.2.8
Parent bin: Photosynthesis > photophosphorylation > chlororespiration > NADH dehydrogenase-like (NDH) complex > subcomplex A

Genes assigned to this bin (1):
- DCAR_014338
